L-arginine degradation via AST pathway in Vibrio sinaloensis DSM 21326

Class: Amino-acid degradation. Proteins placed by automatic annotation (unreviewed entries).

Sub-pathway: L-glutamate and succinate from L-arginine
Step 4 of 5: succinylglutamate-semialdehyde dehydrogenase (EC 1.2.1.71). Genes: astD (VISI1226_20215, E8M0R7)
  N-succinyl-L-glutamate 5-semialdehyde + NAD(+) + H2O = N-succinyl-L-glutamate + NADH + 2 H(+) [RHEA:10812]
Step 5 of 5: succinylglutamate desuccinylase (EC 3.5.1.96). Genes: astE (VISI1226_00360, E8M621)
  N-succinyl-L-glutamate + H2O = L-glutamate + succinate [RHEA:15169]
